Coenzyme A biosynthesis in Levilactobacillus suantsaii

Class: Cofactor biosynthesis. Proteins placed by automatic annotation (unreviewed entries).

Sub-pathway: CoA from (R)-pantothenate
Step 1 of 5: pantothenate kinase (EC 2.7.1.33). Genes: coaA (DXH47_08840, A0A4Q0VGV3)
  (R)-pantothenate + ATP = (R)-4'-phosphopantothenate + ADP + H(+) [RHEA:16373]
Step 3 of 5: phosphopantothenoylcysteine decarboxylase (EC 4.1.1.36); phosphopantothenate--cysteine ligase (CTP) (EC 6.3.2.5). Genes: coaBC (DXH47_03165, A0A4Q0VJT7)
  N-[(R)-4-phosphopantothenoyl]-L-cysteine + H(+) = (R)-4'-phosphopantetheine + CO2 [RHEA:16793]
  (R)-4'-phosphopantothenate + L-cysteine + CTP = N-[(R)-4-phosphopantothenoyl]-L-cysteine + CMP + diphosphate + H(+) [RHEA:19397]
Step 4 of 5: pantetheine-phosphate adenylyltransferase (EC 2.7.7.3). Genes: coaD (DXH47_04305, A0A4Q0VJM2)
  (R)-4'-phosphopantetheine + ATP + H(+) = 3'-dephospho-CoA + diphosphate [RHEA:19801]
Step 5 of 5: dephospho-CoA kinase (EC 2.7.1.24). Genes: coaE (DXH47_03525, A0A4Q0VIZ2)
  3'-dephospho-CoA + ATP = ADP + CoA + H(+) [RHEA:18245]
